Lipoprotein biosynthesis (N-acyl transfer) in Orrella marina

Class: Protein modification. Proteins placed by automatic annotation (unreviewed entries).

Member: apolipoprotein N-acyltransferase (EC 2.3.1.269). Genes: lnt (DBV39_08240, A0A2R4XIQ1), lnt (DBV39_09590, A0A2R4XPP5)
  N-terminal S-1,2-diacyl-sn-glyceryl-L-cysteinyl-[lipoprotein] + a glycerophospholipid = N-acyl-S-1,2-diacyl-sn-glyceryl-L-cysteinyl-[lipoprotein] + a 2-acyl-sn-glycero-3-phospholipid + H(+) [RHEA:48228]
